Organism: Zobellia galactanivorans DsiJT, genome GCF_000973105.1 (Bacteroidota); 6 of 6 orthologous groups of one pathway present.

- GdhA, Glutamate dehydrogenase (COG0334; EC 1.4.1.2;EC 1.4.1.4): ZOBGAL_RS04295 (WP_013992282.1, 410 aa), ZOBGAL_RS06900 (WP_013992818.1, 447 aa), ZOBGAL_RS16865 (WP_013994919.1, 430 aa)
  L-glutamate + NAD(+) + H2O = 2-oxoglutarate + NH4(+) + NADH + H(+); L-glutamate + NADP(+) + H2O = 2-oxoglutarate + NH4(+) + NADPH + H(+)
- GlnA, Glutamine synthetase (COG0174; EC 6.3.1.2): ZOBGAL_RS13225 (WP_013994133.1, 338 aa)
  L-glutamate + NH4(+) + ATP = L-glutamine + ADP + phosphate + H(+)
- GltB1, Glutamate synthase domain 1 (COG0067; EC 1.4.1.13): ZOBGAL_RS04305 (WP_013992284.1, 1502 aa)
  2 L-glutamate + NADP(+) = L-glutamine + 2-oxoglutarate + NADPH + H(+)
- GltB2, Glutamate synthase domain 2 (COG0069; EC 1.4.1.13): ZOBGAL_RS04305 (WP_013992284.1, 1502 aa), ZOBGAL_RS14580 (WP_013994419.1, 544 aa), ZOBGAL_RS17990 (WP_013995149.1, 537 aa), ZOBGAL_RS21405 (WP_013995870.1, 524 aa)
  2 L-glutamate + NADP(+) = L-glutamine + 2-oxoglutarate + NADPH + H(+)
- GltB3, Glutamate synthase domain 3 (COG0070; EC 1.4.1.13): ZOBGAL_RS04305 (WP_013992284.1, 1502 aa)
  2 L-glutamate + NADP(+) = L-glutamine + 2-oxoglutarate + NADPH + H(+)
- GltD, NADPH-dependent glutamate synthase small chain (COG0493; EC 1.4.1.13): ZOBGAL_RS04310 (WP_013992285.1, 488 aa)
  2 L-glutamate + NADP(+) = L-glutamine + 2-oxoglutarate + NADPH + H(+)

Pathway or system: Glutamine biosynthesis.
